AGORA2 Enterococcus cecorum DSM 20682: Squalene and cholesterol synthesis
Organism: Enterococcus cecorum DSM 20682
6 reactions and 7 genes.

1. Hydroxymethylglutaryl CoA reductase (ir), EC 1.1.1.88
   2 H+ + Hydroxymethylglutaryl-CoA + 2 NADH => CoA + (R)-mevalonate + 2 NAD+  (cytosol)
   Genes: g.29600.CDS.2183

2. Mevalonate Kinase (ATP) Cytosol
   ATP + (R)-mevalonate => (R)-5-phosphonatomevalonate(3-) + ADP + H+  (cytosol)
   Genes: g.29600.CDS.1634 or g.29600.CDS.1343

3. Phosphomevalonate Kinase, Cytosol
   (R)-5-phosphonatomevalonate(3-) + ATP => (R)-5-Diphosphomevalonate + ADP  (cytosol)
   Genes: g.29600.CDS.1262

4. Diphosphomevalonate Decarboxylase, Cytosol
   (R)-5-Diphosphomevalonate + ATP => ADP + CO2 + Isopentenyl diphosphate + phosphate  (cytosol)
   Genes: g.29600.CDS.1246

5. Isopentenyl-Diphosphate D-Isomerase, EC 5.3.3.2
   Isopentenyl diphosphate <=> Dimethylallyl diphosphate  (cytosol)
   Genes: g.29600.CDS.1535

6. Hydroxymethylglutaryl CoA synthase, EC 2.3.3.10
   CoA + H+ + Hydroxymethylglutaryl-CoA <=> Acetoacetyl-CoA + Acetyl-CoA + H2O  (cytosol)
   Genes: g.29600.CDS.2339